Organism: Thermosinus thermophiluss DSM 23256. Proteins placed by automatic annotation (unreviewed entries).

Sub-pathway: (S)-dihydroorotate from bicarbonate
Step 1 of 3: carbamoyl-phosphate synthase (glutamine-hydrolyzing) (EC 6.3.5.5); glutaminase (EC 3.5.1.2). Genes: carA (SAMN05660235_01732, A0A1G7LFD6), carA (SAMN05660235_01744, A0A1G7LFS1)
  hydrogencarbonate + L-glutamine + 2 ATP + H2O = carbamoyl phosphate + L-glutamate + 2 ADP + phosphate + 2 H(+) [RHEA:18633]
  L-glutamine + H2O = L-glutamate + NH4(+) [RHEA:15889]
Step 1 of 3: carbamoyl-phosphate synthase (glutamine-hydrolyzing) (EC 6.3.5.5); carbamoyl-phosphate synthase (ammonia) (EC 6.3.4.16). Genes: carB (SAMN05660235_01731, A0A1G7LEV1), carB (SAMN05660235_01743, A0A1G7LFL3)
  hydrogencarbonate + L-glutamine + 2 ATP + H2O = carbamoyl phosphate + L-glutamate + 2 ADP + phosphate + 2 H(+) [RHEA:18633]
  hydrogencarbonate + NH4(+) + 2 ATP = carbamoyl phosphate + 2 ADP + phosphate + 2 H(+) [RHEA:18029]
Step 2 of 3: aspartate carbamoyltransferase (EC 2.1.3.2). Genes: pyrB (SAMN05660235_01734, A0A1G7LF79)
  carbamoyl phosphate + L-aspartate = N-carbamoyl-L-aspartate + phosphate + H(+) [RHEA:20013]
Step 3 of 3: dihydroorotase (EC 3.5.2.3). Genes: pyrC (SAMN05660235_01733, A0A1G7LF33)
  (S)-dihydroorotate + H2O = N-carbamoyl-L-aspartate + H(+) [RHEA:24296]

Sub-pathway: UMP from orotate
Step 1 of 2: orotate phosphoribosyltransferase (EC 2.4.2.10). Genes: pyrE (SAMN05660235_01739, A0A1G7LFD9)
  orotidine 5'-phosphate + diphosphate = orotate + 5-phospho-alpha-D-ribose 1-diphosphate [RHEA:10380]
Step 2 of 2: orotidine-5'-phosphate decarboxylase (EC 4.1.1.23). Genes: pyrF (SAMN05660235_01740, A0A1G7LGU1)
  orotidine 5'-phosphate + H(+) = UMP + CO2 [RHEA:11596]

Not placed at a step:
Member. Genes: pyrD (SAMN05660235_01741, A0A1G7LFU6)
  (S)-dihydroorotate + A = orotate + AH2 [RHEA:18073]
Other members. Genes: pyrK (SAMN05660235_01742, A0A1G7LFH3)

Pathway: UMP biosynthesis via de novo pathway (pyrimidine metabolism) in Thermosinus thermophiluss DSM 23256.
